A KEGG organism pathway
Organism: Egretta garzetta (little egret) (Eukaryotes > Animals > Birds > other Neoaves)
The steps and any description are KEGG's general ones. This genome's genes are matched to them by orthology.
Only part of this genome's gene assignments is listed here.

Interactions and regulation (reference wiring, genes placed by orthology):
* RPTOR binds MTOR.
* MTOR binds MLST8.
* The complex of RPTOR + MTOR + MLST8 inhibits the complex of ULK2 + ATG13 + ATG101 by phosphorylation.
* The complex of RPTOR + MTOR + MLST8 activates IGBP1.
* IGBP1 activates PPP2CA/PPP2CB.
* PPP2CA/PPP2CB inhibits the complex of ULK2 + ATG13 + ATG101 by dephosphorylation.
* ULK2 activates ATG13.
* ATG13 binds ATG101.
* PIK3C3 activates 1-Phosphatidyl-D-myo-inositol by phosphorylation.
* ATG16L1 binds ATG5.
* The complex of ATG16L1 + ATG5 indirectly activates GABARAPL1/GABARAPL2.
* The complex of ATG16L1 + ATG5 activates ATG3.
* ATG3 activates GABARAPL1/GABARAPL2.
* ATG4C/ATG4B/ATG4A activates GABARAPL1/GABARAPL2.
* ATG4C/ATG4B/ATG4A inhibits the complex of GABARAPL1/GABARAPL2 + Phosphatidylethanolamine.
* ATG7 activates GABARAPL1/GABARAPL2.

Genes:
* PIK3C3 (104134209): phosphatidylinositol 3-kinase catalytic subunit type 3 [K00914; EC 2.7.1.137]
* PPP2CA (104133477): serine/threonine-protein phosphatase 2A catalytic subunit alpha isoform [K04382; EC 3.1.3.16]
* PPP2CB (104135437): serine/threonine-protein phosphatase 2A catalytic subunit beta isoform [K04382; EC 3.1.3.16]
* MTOR (104133077): serine/threonine-protein kinase mTOR [K07203; EC 2.7.11.1]
* RPTOR (104130570): regulatory-associated protein of mTOR [K07204]
* MLST8 (104134534): target of rapamycin complex subunit LST8 [K08266]
* ULK2 (104121896): serine/threonine-protein kinase ULK2 [K08269; EC 2.7.11.1]
* ATG13 (104134077): autophagy-related protein 13 isoform X4 [K08331]
* PIK3R4 (104127528): phosphoinositide 3-kinase regulatory subunit 4 [K08333; EC 2.7.11.1]
* BECN1 (104134749): beclin-1 [K08334]
* ATG7 (104124314): ubiquitin-like modifier-activating enzyme ATG7 [K08337]
* ATG5 (104135660): autophagy protein 5 isoform X1 [K08339]
* GABARAPL1 (104124202): gamma-aminobutyric acid receptor-associated protein-like 1 [K08341]
* GABARAPL2 (104126292): gamma-aminobutyric acid receptor-associated protein-like 2 [K08341]
* ATG4C (104123935): cysteine protease ATG4C isoform X1 [K08342; EC 3.4.22.-]
* ATG4B (104131330): cysteine protease ATG4B isoform X1 [K08342; EC 3.4.22.-]
* ATG4A (104133148): cysteine protease ATG4A isoform X1 [K08342; EC 3.4.22.-]
* ATG3 (104126045): ubiquitin-like-conjugating enzyme ATG3 [K08343]
* IGBP1 (104135989): immunoglobulin-binding protein 1 [K17606]
* ATG10 (104128355): ubiquitin-like-conjugating enzyme ATG10 [K17888]
* ATG16L1 (104126887): autophagy-related protein 16-1 isoform X2 [K17890]
* ATG2B (104127790): LOW QUALITY PROTEIN: autophagy-related protein 2 homolog B [K17906]
* ATG9A (104132422): LOW QUALITY PROTEIN: autophagy-related protein 9A [K17907]
* WIPI2 (104132625): WD repeat domain phosphoinositide-interacting protein 2 isoform X1 [K17908]
* WIPI1 (104132824): WD repeat domain phosphoinositide-interacting protein 1 isoform X1 [K17908]
* ATG101 (104122500): autophagy-related protein 101 [K19730]

The pathway described above: Autophagy - other - Egretta garzetta (little egret)
KEGG pathway egz04136
Class: Cellular Processes > Transport and catabolism

Autophagy is a degradative pathway for the removal of cytoplasmic materials in eukaryotic cells, and is characterized by the formation of a double-membrane structure called the autophagosome, either in a housekeeping capacity or during stress and senescence. The process of autophagy could be divided into several stages: induction, vesicle nucleation, elongation and closure, and fusion and digestion. Most essential autophagic machineries are conserved throughout eukaryotes (see map04140 for animals and map04138 for fungi). This map is for other eukaryotes including plants and protists, where autophagy related genes (ATGs) play similar roles in the life cycle. However, autophagy has been relatively less studied in lower eukaryotes.
